# Lysine degradation - Methylosinus sporium
KEGG pathway mspr00310
Organism: Methylosinus sporium (Prokaryotes > Bacteria > Alphaproteobacteria > Methylosinus)
The steps and any description are KEGG's general ones. This genome's genes are matched to them by orthology.
Only part of this genome's gene assignments is listed here.
Class: Metabolism > Amino acid metabolism

Reactions:
* Crotonoyl-CoA => (S)-3-Hydroxybutanoyl-CoA. (S)-3-Hydroxybutanoyl-CoA <=> Crotonoyl-CoA + H2O (R03026, EC 4.2.1.17). Catalysed by enoyl-CoA hydratase: MSP5_003965.
* [Dihydrolipoyllysine-residue succinyltransferase] S-glutaryldihydrolipoyllysine => Glutaryl-CoA. Glutaryl-CoA + Enzyme N6-(dihydrolipoyl)lysine <=> CoA + [Dihydrolipoyllysine-residue succinyltransferase] S-glutaryldihydrolipoyllysine (R02571, EC 2.3.1.61). Catalysed by 2-oxoglutarate dehydrogenase E2 component (dihydrolipoamide succinyltransferase): odhB (MSP5_001770).
* Enzyme N6-(dihydrolipoyl)lysine => Enzyme N6-(lipoyl)lysine. Enzyme N6-(dihydrolipoyl)lysine + NAD+ <=> Enzyme N6-(lipoyl)lysine + NADH + H+ (R07618, EC 1.8.1.4). Catalysed by dihydrolipoyl dehydrogenase: lpdA (MSP5_000076), lpdA (MSP5_002921).
* L-Lysine <=> (3S)-3,6-Diaminohexanoate (R00461, EC 5.4.3.2). Catalysed by lysine 2,3-aminomutase: MSP5_003816.
